A KEGG organism pathway
Organism: Lysobacter gummosus (Prokaryotes > Bacteria > other Gammaproteobacteria > Lysobacter)
Genes are placed on KEGG's reference pathway by orthology. The organism may not use every step.

[Reactions]
L-Glutamate => L-Glutamyl 5-phosphate. ATP + L-Glutamate <=> ADP + L-Glutamyl 5-phosphate (R00239, EC 2.7.2.11). Catalysed by glutamate 5-kinase: proB (LG3211_1895).
L-Glutamyl 5-phosphate => L-Glutamate 5-semialdehyde. L-Glutamate 5-semialdehyde + Orthophosphate + NADP+ <=> L-Glutamyl 5-phosphate + NADPH + H+ (R03313, EC 1.2.1.41). Catalysed by glutamate-5-semialdehyde dehydrogenase: proA (LG3211_1896).

Name of this pathway: Carbapenem biosynthesis - Lysobacter gummosus
KEGG pathway lgu00332
Class: Metabolism > Biosynthesis of other secondary metabolites
